IMP biosynthesis via de novo pathway in Acholeplasma laidlawii PG-8A

Class: Purine metabolism. Proteins placed by automatic annotation (unreviewed entries).

Sub-pathway: 5-amino-1-(5-phospho-D-ribosyl)imidazole-4-carboxamide from 5-amino-1-(5-phospho-D-ribosyl)imidazole-4-carboxylate
Step 2 of 2: adenylosuccinate lyase (EC 4.3.2.2). Genes: purB (ACL_1332, A9NHU6)
  N(6)-(1,2-dicarboxyethyl)-AMP = fumarate + AMP [RHEA:16853]
  (2S)-2-[5-amino-1-(5-phospho-beta-D-ribosyl)imidazole-4-carboxamido]succinate = 5-amino-1-(5-phospho-beta-D-ribosyl)imidazole-4-carboxamide + fumarate [RHEA:23920]
